# 18 > 4 > 1 > 8 > 2

Organism: Solanum tuberosum
Source: MapMan bin assignment (Mercator4 v7, UniTato)

Genes assigned to this bin (15):
Soltu.DM.02G014860 Soltu.DM.02G014900 Soltu.DM.02G014940 Soltu.DM.02G014950 Soltu.DM.02G014980 Soltu.DM.02G015010 Soltu.DM.02G015020 Soltu.DM.02G015030 Soltu.DM.07G021820 Soltu.DM.07G028510 Soltu.DM.07G028520 Soltu.DM.12G010770 Soltu.DM.12G022690 Soltu.DM.12G022720 Soltu.DM.12G030180

Identifier: 18.4.1.8.2
Parent bin: 18 > 4 > 1 > 8
